Lipid IV(A) biosynthesis in Nitrincola tapanii

Class: Glycolipid biosynthesis. Proteins placed by automatic annotation (unreviewed entries).

Sub-pathway: lipid IV(A) from (3R)-3-hydroxytetradecanoyl-[acyl-carrier-protein] and UDP-N-acetyl-alpha-D-glucosamine
Step 1 of 6: acyl-[acyl-carrier-protein]--UDP-N-acetylglucosamine O-acyltransferase (EC 2.3.1.129). Genes: lpxA (E1H14_07535, A0A5A9W2E3)
  a (3R)-hydroxyacyl-[ACP] + UDP-N-acetyl-alpha-D-glucosamine = a UDP-3-O-[(3R)-3-hydroxyacyl]-N-acetyl-alpha-D-glucosamine + holo-[ACP] [RHEA:67812]
Step 2 of 6: UDP-3-O-acyl-N-acetylglucosamine deacetylase (EC 3.5.1.108). Genes: lpxC (E1H14_11340, A0A5A9W1F4)
  a UDP-3-O-[(3R)-3-hydroxyacyl]-N-acetyl-alpha-D-glucosamine + H2O = a UDP-3-O-[(3R)-3-hydroxyacyl]-alpha-D-glucosamine + acetate [RHEA:67816]
Step 4 of 6: UDP-2,3-diacylglucosamine diphosphatase (EC 3.6.1.54). Genes: lpxH (E1H14_04960, A0A5A9W5A1)
  UDP-2-N,3-O-bis[(3R)-3-hydroxytetradecanoyl]-alpha-D-glucosamine + H2O = 2-N,3-O-bis[(3R)-3-hydroxytetradecanoyl]-alpha-D-glucosaminyl 1-phosphate + UMP + 2 H(+) [RHEA:25213]
Step 6 of 6: tetraacyldisaccharide 4'-kinase (EC 2.7.1.130). Genes: lpxK (E1H14_04925, A0A5A9W3J8)
  a lipid A disaccharide + ATP = a lipid IVA + ADP + H(+) [RHEA:67840]
